Transport, extracellular in Staphylococcus succinus SNUC 1280
Subsystem of AGORA2 Staphylococcus succinus SNUC 1280, a genome-scale metabolic model of Staphylococcus succinus SNUC 1280, version 2.01. It holds 154 reactions and 140 genes.

- 1,2-Diacyl-sn-glycerol (dioctadecanoyl, n-C18:0) [extracellular space] -> 1,2-Diacyl-sn-glycerol (dioctadecanoyl, n-C18:0) [cytosol]. 1,2 diacylglycerol transport (extracellular to cytoplasm, n-C18:0), no gene assigned.
- meso-2,6-Diaminoheptanedioate [extracellular space] + H+ [extracellular space] <-> meso-2,6-Diaminoheptanedioate [cytosol] + H+ [cytosol]. meso-2,6-Diaminoheptanedioate transport via proton symport, reversible, no gene assigned.
- N-acetyl-D-glucosamine [extracellular space] + Phosphoenolpyruvate [cytosol] -> N-acetyl-D-glucosamine 6-phosphate(2-) [cytosol] + Pyruvate [cytosol]. N-Acetyl-D-glucosamine transport via PEP:Pyr PTS (EC 2.7.1.69), encoded by unknown gene and BU060_RS03875 and BU060_RS10355 and BU060_RS10355.
- Acetate [extracellular space] <-> Acetate [cytosol]. acetate transporter, no gene assigned.
- Adenosine [extracellular space] + H+ [extracellular space] <-> Adenosine [cytosol] + H+ [cytosol]. Adenosine Transport Cnt3, encoded by BU060_RS01655.
- 2-Oxoglutarate [extracellular space] + H+ [extracellular space] <-> 2-Oxoglutarate [cytosol] + H+ [cytosol]. 2-oxoglutarate reversible transport via symport, encoded by BU060_RS04395 or BU060_RS09865.
- L-alanyl-L-aspartate [extracellular space] + ATP [cytosol] + H2O [cytosol] -> ADP [cytosol] + L-alanyl-L-aspartate [cytosol] + H+ [cytosol] + phosphate [cytosol]. L-alanyl-L-aspartate transport via ABC system, encoded by (BU060_RS06865 or BU060_RS05990) or BU060_RS06875 or BU060_RS06870 or (BU060_RS06860 or BU060_RS07390).
- L-alanyl-L-glutamine [extracellular space] + ATP [cytosol] + H2O [cytosol] -> ADP [cytosol] + L-alanyl-L-glutamine [cytosol] + H+ [cytosol] + phosphate [cytosol]. L-alanyl-L-glutamine transport via ABC system, encoded by (BU060_RS05990 or BU060_RS06865) or BU060_RS06875 or BU060_RS06870 or (BU060_RS07390 or BU060_RS06860).
- L-alanyl-L-glutamate [extracellular space] + ATP [cytosol] + H2O [cytosol] -> ADP [cytosol] + L-alanyl-L-glutamate [cytosol] + H+ [cytosol] + phosphate [cytosol]. L-alanyl-L-glutamate transport via ABC system, encoded by (BU060_RS05990 or BU060_RS06865) or BU060_RS06875 or BU060_RS06870 or (BU060_RS06860 or BU060_RS07390).
- L-alanylglycine [extracellular space] + ATP [cytosol] + H2O [cytosol] -> ADP [cytosol] + L-alanylglycine [cytosol] + H+ [cytosol] + phosphate [cytosol]. L-alanylglycine transport via ABC system, encoded by (BU060_RS05990 or BU060_RS06865) or BU060_RS06875 or BU060_RS06870 or (BU060_RS07390 or BU060_RS06860).
- L-alanyl-L-histidine [extracellular space] + ATP [cytosol] + H2O [cytosol] -> ADP [cytosol] + L-alanyl-L-histidine [cytosol] + H+ [cytosol] + phosphate [cytosol]. L-alanyl-L-histidine transport via ABC system, encoded by (BU060_RS06865 or BU060_RS05990) or BU060_RS06875 or BU060_RS06870 or (BU060_RS06860 or BU060_RS07390).
- L-alanyl-L-leucine [extracellular space] + ATP [cytosol] + H2O [cytosol] -> ADP [cytosol] + L-alanyl-L-leucine [cytosol] + H+ [cytosol] + phosphate [cytosol]. L-alanyl-L-leucine transport via ABC system, encoded by (BU060_RS05990 or BU060_RS06865) or BU060_RS06875 or BU060_RS06870 or (BU060_RS07390 or BU060_RS06860).
- L-alanyl-L-threonine [extracellular space] + ATP [cytosol] + H2O [cytosol] -> ADP [cytosol] + L-alanyl-L-threonine [cytosol] + H+ [cytosol] + phosphate [cytosol]. L-alanyl-L-threonine transport via ABC system, encoded by (BU060_RS06865 or BU060_RS05990) or BU060_RS06875 or BU060_RS06870 or (BU060_RS06860 or BU060_RS07390).
- L-alanine [extracellular space] + H+ [extracellular space] -> L-alanine [cytosol] + H+ [cytosol]. L-alanine transport in via proton symport, encoded by BU060_RS10745.
- L-alanine [extracellular space] + Sodium [extracellular space] <-> L-alanine [cytosol] + Sodium [cytosol]. Alanine-Sodium symporter, encoded by BU060_RS06770 or BU060_RS08890.
- Allantoin [extracellular space] + H+ [extracellular space] <-> Allantoin [cytosol] + H+ [cytosol]. Allatoin transport in via proton symport, encoded by BU060_RS09955.
- Arbutin [extracellular space] + Phosphoenolpyruvate [cytosol] -> Arbutin 6-phosphate [cytosol] + Pyruvate [cytosol]. arbutin transport via PEP:Pyr PTS, encoded by BU060_RS07585 and BU060_RS07585 and unknown gene and BU060_RS03875 and BU060_RS07585.
- L-arabinose [extracellular space] + ATP [cytosol] + H2O [cytosol] -> ADP [cytosol] + L-arabinose [cytosol] + H+ [cytosol] + phosphate [cytosol]. L-arabinose transport via ABC system (EC 3.6.3.17), encoded by BU060_RS00300.
- L-arabinose [extracellular space] + H+ [extracellular space] <-> L-arabinose [cytosol] + H+ [cytosol]. L-arabinose transport via proton symport, encoded by BU060_RS07780.
- L-arginine [extracellular space] + H+ [extracellular space] -> L-arginine [cytosol] + H+ [cytosol]. L arginine transport in via proton symport, no gene assigned.
- L-arginine [extracellular space] + Ornithine [cytosol] <-> L-arginine [cytosol] + Ornithine [extracellular space]. Y+Lat2 Utilized Transport, encoded by BU060_RS12475.
- Arsenobetaine [extracellular space] + ATP [cytosol] + H2O [cytosol] -> ADP [cytosol] + Arsenobetaine [cytosol] + H+ [cytosol] + phosphate [cytosol]. arsenobetaine transport in via ABC system, encoded by unknown gene and BU060_RS09295 and unknown gene.
- Arsenobetaine [extracellular space] + H+ [extracellular space] <-> Arsenobetaine [cytosol] + H+ [cytosol]. arsenobetaine transport in via proton symport, encoded by BU060_RS05010 or BU060_RS10710 or BU060_RS08620.
- L-asparagine [extracellular space] + H+ [extracellular space] <-> L-asparagine [cytosol] + H+ [cytosol]. L-asparagine reversible transport via proton symport, no gene assigned.
- arsenite [extracellular space] <-> arsenite [cytosol]. arsenite transport via diffusion, encoded by BU060_RS01740.
- arsenate [extracellular space] <-> arsenate [cytosol]. Arsenate transport via permease, encoded by BU060_RS01740.
- L-aspartate [extracellular space] + H+ [extracellular space] <-> L-aspartate [cytosol] + H+ [cytosol]. L-aspartate reversible transport via proton symport, encoded by BU060_RS12745.
- ATP [cytosol] + Biotin [extracellular space] + H2O [cytosol] -> ADP [cytosol] + Biotin [cytosol] + H+ [cytosol] + phosphate [cytosol]. Biotin transport via ABC system, encoded by BU060_RS04125.
- Benzamide [extracellular space] + H+ [extracellular space] <-> Benzamide [cytosol] + H+ [cytosol]. Benzamide transport via proton symport, no gene assigned.
- benzoate [cytosol] -> benzoate [extracellular space]. beta-glucuronidase reaction product export Benzoate, no gene assigned.
- calcium(2+) [extracellular space] + H+ [cytosol] -> calcium(2+) [cytosol] + H+ [extracellular space]. Calcium transport via proton antiport, irreversible, no gene assigned.
- ATP [cytosol] + Cadmium [cytosol] + H2O [cytosol] -> ADP [cytosol] + Cadmium [extracellular space] + H+ [cytosol] + phosphate [cytosol]. cadmium transport out via ABC system (EC 3.6.3.3, 3.6.3.46), encoded by BU060_RS08445.
- ATP [cytosol] + L-cysteinylglycine [extracellular space] + H2O [cytosol] -> ADP [cytosol] + L-cysteinylglycine [cytosol] + H+ [cytosol] + phosphate [cytosol]. L-cysteinylglycine transport via ABC system, encoded by (BU060_RS06865 or BU060_RS05990) or BU060_RS06875 or BU060_RS06870 or (BU060_RS06860 or BU060_RS07390).
- ATP [cytosol] + Choline [extracellular space] + H2O [cytosol] -> ADP [cytosol] + Choline [cytosol] + H+ [cytosol] + phosphate [cytosol]. choline transport via ABC system, encoded by (BU060_RS02780 and BU060_RS02790 and (BU060_RS02785 or BU060_RS08530) and BU060_RS02795) or BU060_RS09290.
- Choline [extracellular space] + H+ [extracellular space] <-> Choline [cytosol] + H+ [cytosol]. choline transport via proton symport, reversible, encoded by BU060_RS11750 or BU060_RS04455.
- ATP [cytosol] + Choline sulfate [extracellular space] + H2O [cytosol] -> ADP [cytosol] + Choline sulfate [cytosol] + H+ [cytosol] + phosphate [cytosol]. Choline ABC transport, encoded by BU060_RS02790 and BU060_RS02780 and BU060_RS02795 and (BU060_RS08530 or BU060_RS02785).
- CO2 [extracellular space] <-> CO2 [cytosol]. CO2 Transporter via Diffusion, no gene assigned.
- Co2+ [cytosol] <-> Co2+ [extracellular space]. cobalt transport in/out via permease (no H+), encoded by BU060_RS11690 or BU060_RS09420.
- ATP [cytosol] + L-Carnitine [extracellular space] + H2O [cytosol] -> ADP [cytosol] + L-Carnitine [cytosol] + H+ [cytosol] + phosphate [cytosol]. L-carnitine transport via ABC system, encoded by BU060_RS02780 and BU060_RS02790 and (BU060_RS02785 or BU060_RS08530) and BU060_RS02795.
- ATP [cytosol] + crotonobetaine [extracellular space] + H2O [cytosol] -> ADP [cytosol] + crotonobetaine [cytosol] + H+ [cytosol] + phosphate [cytosol]. Crotono-betaine ABC transport, encoded by unknown gene and BU060_RS09295 and unknown gene.
- Cytidine [extracellular space] + H+ [extracellular space] <-> Cytidine [cytosol] + H+ [cytosol]. Cytidine Transport in via Proton Symport, Reversible, encoded by BU060_RS01655.
- 2-deoxyadenosine [extracellular space] + H+ [extracellular space] <-> 2-deoxyadenosine [cytosol] + H+ [cytosol]. deoxyadenosine transport in via proton symport reversible, encoded by unknown gene and BU060_RS01655.
- D-alanine [extracellular space] + H+ [extracellular space] <-> D-alanine [cytosol] + H+ [cytosol]. D-Alanine Transport via Proton Symport, encoded by (BU060_RS02035 or BU060_RS04685 or BU060_RS07280) or BU060_RS10745 or ((BU060_RS07280 or BU060_RS04685 or BU060_RS02035) and unknown gene).
- Deoxycytidine [extracellular space] + H+ [extracellular space] <-> Deoxycytidine [cytosol] + H+ [cytosol]. deoxycytidine transport in via proton symport reversible, encoded by BU060_RS01655.
- 2-Dehydro-3-deoxy-D-gluconate [extracellular space] + H+ [extracellular space] <-> 2-Dehydro-3-deoxy-D-gluconate [cytosol] + H+ [cytosol]. 2-dehydro-3-deoxy-D-gluconate transport via proton symport, reversible, encoded by BU060_RS05825.
- Deoxyguanosine [extracellular space] + H+ [extracellular space] -> Deoxyguanosine [cytosol] + H+ [cytosol]. deoxyguanosine transport in via proton symport, encoded by BU060_RS01655.
- Deoxyinosine [extracellular space] + H+ [extracellular space] -> Deoxyinosine [cytosol] + H+ [cytosol]. deoxyinosine transport in via proton symport, encoded by BU060_RS01655.
- ATP [cytosol] + 2-deoxy-D-ribose [extracellular space] + H2O [cytosol] -> ADP [cytosol] + 2-deoxy-D-ribose [cytosol] + H+ [cytosol] + phosphate [cytosol]. Deoxyribose transport via ABC system, encoded by BU060_RS08955 and BU060_RS08970 and BU060_RS08965 and BU060_RS08960.
- H+ [extracellular space] + D-serine [extracellular space] <-> H+ [cytosol] + D-serine [cytosol]. d_Serine transport via proton symport, encoded by BU060_RS07280 or BU060_RS02035 or BU060_RS04685.
- Deoxyuridine [extracellular space] + H+ [extracellular space] -> Deoxyuridine [cytosol] + H+ [cytosol]. deoxyuridine transport in via proton symport, encoded by BU060_RS01655.
- H+ [extracellular space] + D-lactate [extracellular space] <-> H+ [cytosol] + D-lactate [cytosol]. D-Lactate Transport via Proton Symport, no gene assigned.
- ATP [cytosol] + Fe2+ [extracellular space] + H2O [cytosol] -> ADP [cytosol] + Fe2+ [cytosol] + H+ [cytosol] + phosphate [cytosol]. iron (II) transport via ABC system, no gene assigned.
- ATP [cytosol] + Fe3+ [extracellular space] + H2O [cytosol] -> ADP [cytosol] + Fe3+ [cytosol] + H+ [cytosol] + phosphate [cytosol]. iron (III) transport via ABC system (EC 3.6.3.30), no gene assigned.
- ATP [cytosol] + Ferrichrome [extracellular space] + H2O [cytosol] -> ADP [cytosol] + Ferrichrome [cytosol] + H+ [cytosol] + phosphate [cytosol]. Ferrichrome transport via ABC module, encoded by (BU060_RS09590 and (BU060_RS09595 or BU060_RS09600) and (BU060_RS09585 or BU060_RS12175)) or unknown genes and BU060_RS05575) or (BU060_RS05055 and BU060_RS05060) or (BU060_RS05050 or BU060_RS09485).
- ATP [cytosol] + 2 Citrate [extracellular space] + Fe3+ [extracellular space] + H2O [cytosol] -> ADP [cytosol] + 2 Citrate [cytosol] + Fe3+ [cytosol] + H+ [cytosol] + phosphate [cytosol]. iron (III) dicitrate transport via ABC system, encoded by BU060_RS12360.
- Formate [extracellular space] + H+ [extracellular space] <-> Formate [cytosol] + H+ [cytosol]. formate transport in via proton symport, encoded by BU060_RS09800 or BU060_RS07570.
- D-Fructose [extracellular space] + Phosphoenolpyruvate [cytosol] -> D-Fructose 1-phosphate [cytosol] + Pyruvate [cytosol]. D-fructose transport via PEP:Pyr PTS, encoded by BU060_RS07185 and BU060_RS07185 and unknown gene and BU060_RS07185 and BU060_RS03875.
- galactitol [extracellular space] + Phosphoenolpyruvate [cytosol] -> Galactitol 1-phosphate [cytosol] + Pyruvate [cytosol]. Galactitol transport via PEP:Pyr PTS, encoded by BU060_RS00185 and BU060_RS00195 and BU060_RS00190 and unknown gene and BU060_RS03875.
- D-Galactose [extracellular space] + 2 H+ [extracellular space] <-> D-Galactose [cytosol] + 2 H+ [cytosol]. D-Galactose Transport via Proton Symport, encoded by BU060_RS07780.
- D-Glucosamine [extracellular space] + Phosphoenolpyruvate [cytosol] -> D-Glucosamine 6-phosphate [cytosol] + Pyruvate [cytosol]. D-glucosamine transport via PEP:Pyr PTS, encoded by unknown gene and BU060_RS03875.
- ATP [cytosol] + gamma-butyrobetaine [extracellular space] + H2O [cytosol] -> ADP [cytosol] + gamma-butyrobetaine [cytosol] + H+ [cytosol] + phosphate [cytosol]. gbbtn[c] ABC transport, encoded by unknown gene and BU060_RS09295 and unknown gene.
- glycolaldehyde [extracellular space] <-> glycolaldehyde [cytosol]. Glycoaldehydye reversible transport, no gene assigned.
- D-gluconate [extracellular space] + H+ [extracellular space] <-> D-gluconate [cytosol] + H+ [cytosol]. D-gluconate transport via proton symport, reversible, encoded by BU060_RS11600 or BU060_RS05935 or BU060_RS04575 or BU060_RS12205.
- ATP [cytosol] + D-glucose [extracellular space] + H2O [cytosol] -> ADP [cytosol] + D-glucose [cytosol] + H+ [cytosol] + phosphate [cytosol]. D-glucose transport via ABC system (EC 3.6.3.17), encoded by BU060_RS00300.
- D-glucose [extracellular space] + Phosphoenolpyruvate [cytosol] -> D-Glucose 6-phosphate [cytosol] + Pyruvate [cytosol]. D-glucose transport via PEP:Pyr PTS, encoded by ((BU060_RS01140 or BU060_RS04860) and BU060_RS04860 and BU060_RS04860) or ((BU060_RS01140 or BU060_RS04860) and unknown gene and BU060_RS03875 and BU060_RS04860 and BU060_RS04860) or ((BU060_RS09875 or BU060_RS08290) and (BU060_RS09875 or BU060_RS08290)).
- ATP [cytosol] + L-glutamine [extracellular space] + H2O [cytosol] -> ADP [cytosol] + L-glutamine [cytosol] + H+ [cytosol] + phosphate [cytosol]. L-glutamine transport via ABC system (EC 3.6.3.21), encoded by BU060_RS11475 and unknown genes.
- L-glutamate [extracellular space] + H+ [extracellular space] <-> L-glutamate [cytosol] + H+ [cytosol]. L-glutamate transport via proton symport, reversible, encoded by BU060_RS11425 or BU060_RS12745.
- ATP [cytosol] + Glycyl-L-asparagine [extracellular space] + H2O [cytosol] -> ADP [cytosol] + Glycyl-L-asparagine [cytosol] + H+ [cytosol] + phosphate [cytosol]. Glycyl-L-asparagine transport via ABC system, encoded by (BU060_RS06865 or BU060_RS05990) or BU060_RS06875 or BU060_RS06870 or (BU060_RS06860 or BU060_RS07390).
- ATP [cytosol] + Glycyl-L-aspartate [extracellular space] + H2O [cytosol] -> ADP [cytosol] + Glycyl-L-aspartate [cytosol] + H+ [cytosol] + phosphate [cytosol]. Glycyl-L-aspartate transport via ABC system, encoded by (BU060_RS06865 or BU060_RS05990) or BU060_RS06875 or BU060_RS06870 or (BU060_RS07390 or BU060_RS06860).
- ATP [cytosol] + glycine betaine [extracellular space] + H2O [cytosol] -> ADP [cytosol] + glycine betaine [cytosol] + H+ [cytosol] + phosphate [cytosol]. Glycine betaine transport via ABC system, encoded by (unknown gene and BU060_RS09295 and unknown gene) or BU060_RS09295.
- glycine betaine [extracellular space] + H+ [extracellular space] <-> glycine betaine [cytosol] + H+ [cytosol]. Glycine betaine transport via proton symport, reversible, encoded by BU060_RS05010 or BU060_RS10710 or BU060_RS08620.
- Glycerol 3-phosphate [extracellular space] + H+ [extracellular space] -> Glycerol 3-phosphate [cytosol] + H+ [cytosol]. glycerol-3-phosphate transport in via proton symport irreversible, encoded by BU060_RS04540.
- ATP [cytosol] + Gly-Cys [extracellular space] + H2O [cytosol] -> ADP [cytosol] + Gly-Cys [cytosol] + H+ [cytosol] + phosphate [cytosol]. Gly-Cys ABC transporter, encoded by (BU060_RS06865 or BU060_RS05990) or BU060_RS06875 or BU060_RS06870 or (BU060_RS06860 or BU060_RS07390).
- Glycerol [cytosol] <-> Glycerol [extracellular space]. Glycerol Transport via Channel, encoded by BU060_RS06250.
- ATP [cytosol] + Glycyl-L-glutamine [extracellular space] + H2O [cytosol] -> ADP [cytosol] + Glycyl-L-glutamine [cytosol] + H+ [cytosol] + phosphate [cytosol]. Glycyl-L-glutamine transport via ABC system, encoded by (BU060_RS06865 or BU060_RS05990) or BU060_RS06875 or BU060_RS06870 or (BU060_RS06860 or BU060_RS07390).
- ATP [cytosol] + Glycyl-L-glutamate [extracellular space] + H2O [cytosol] -> ADP [cytosol] + Glycyl-L-glutamate [cytosol] + H+ [cytosol] + phosphate [cytosol]. Glycyl-L-glutamate transport via ABC system, encoded by (BU060_RS05990 or BU060_RS06865) or BU060_RS06875 or BU060_RS06870 or (BU060_RS07390 or BU060_RS06860).
- Glycylleucine [extracellular space] + H+ [extracellular space] -> Glycylleucine [cytosol] + H+ [cytosol]. Transport of Glycylleucine by the Apical Pept1 Amino Acid Transporters, encoded by (BU060_RS06865 or BU060_RS05990) or BU060_RS06875 or BU060_RS06870 or (BU060_RS07390 or BU060_RS06860).
- ATP [cytosol] + Glycyl-L-methionine [extracellular space] + H2O [cytosol] -> ADP [cytosol] + Glycyl-L-methionine [cytosol] + H+ [cytosol] + phosphate [cytosol]. Glycyl-L-methionine transport via ABC system, encoded by (BU060_RS06865 or BU060_RS05990) or BU060_RS06875 or BU060_RS06870 or (BU060_RS06860 or BU060_RS07390).
- ATP [cytosol] + Glycylphenylalanine [extracellular space] + H2O [cytosol] -> ADP [cytosol] + Glycylphenylalanine [cytosol] + H+ [cytosol] + phosphate [cytosol]. Glycyl-L-phenylalanine transport via ABC system, encoded by (BU060_RS06865 or BU060_RS05990) or BU060_RS06875 or BU060_RS06870 or (BU060_RS06860 or BU060_RS07390).
- ATP [cytosol] + Glycylproline [extracellular space] + H2O [cytosol] -> ADP [cytosol] + Glycylproline [cytosol] + H+ [cytosol] + phosphate [cytosol]. Glycyl-L-proline transport via ABC system, encoded by (BU060_RS06865 or BU060_RS05990) or BU060_RS06875 or BU060_RS06870 or (BU060_RS06860 or BU060_RS07390).
- ATP [cytosol] + Glycyl-L-tyrosine [extracellular space] + H2O [cytosol] -> ADP [cytosol] + Glycyl-L-tyrosine [cytosol] + H+ [cytosol] + phosphate [cytosol]. Glycyl-L-tyrosine transport via ABC system, encoded by (BU060_RS05990 or BU060_RS06865) or BU060_RS06875 or BU060_RS06870 or (BU060_RS06860 or BU060_RS07390).
- Glycine [extracellular space] + H+ [extracellular space] <-> Glycine [cytosol] + H+ [cytosol]. Glycine Reversible Transport via Proton Symport, encoded by BU060_RS07280 or BU060_RS04685 or BU060_RS02035.
- H2O [extracellular space] <-> H2O [cytosol]. H2O Transport via Diffusion, no gene assigned.
- ATP [cytosol] + H2O [cytosol] + Protoheme [extracellular space] -> ADP [cytosol] + H+ [cytosol] + Protoheme [cytosol] + phosphate [cytosol]. Heme transport via ABC system (EC 3.6.3.41), encoded by (BU060_RS05050 or BU060_RS09485) and BU060_RS05055 and BU060_RS05060.
- ATP [cytosol] + H2O [cytosol] + Hg2+ [cytosol] -> ADP [cytosol] + H+ [cytosol] + Hg2+ [extracellular space] + phosphate [cytosol]. Mercury (Hg+2) ABC transporter, encoded by BU060_RS08445.
- H+ [extracellular space] + L-histidine [extracellular space] <-> H+ [cytosol] + L-histidine [cytosol]. L-histidine reversible transport via proton symport, no gene assigned.
- H+ [extracellular space] + L-isoleucine [extracellular space] <-> H+ [cytosol] + L-isoleucine [cytosol]. L-isoleucine reversible transport via proton symport, encoded by BU060_RS06485 or BU060_RS01025 or BU060_RS12705.
- H+ [extracellular space] + myo-inositol [extracellular space] <-> H+ [cytosol] + myo-inositol [cytosol]. Transport of Inositol via Proton Symport (EC 2.6.1.42), encoded by BU060_RS09335 or BU060_RS00115 or BU060_RS09645.
- H+ [extracellular space] + Inosine [extracellular space] <-> H+ [cytosol] + Inosine [cytosol]. Inosine Transport in via Proton Symport, Reversible, encoded by BU060_RS01655.
- ATP [cytosol] + H2O [cytosol] + Lactose [extracellular space] -> ADP [cytosol] + H+ [cytosol] + Lactose [cytosol] + phosphate [cytosol]. lactose transport via ABC system (import), no gene assigned.
- H+ [extracellular space] + Lactose [extracellular space] <-> H+ [cytosol] + Lactose [cytosol]. Lactose transport via proton symport, encoded by BU060_RS09020.
- H+ [extracellular space] + L-leucine [extracellular space] <-> H+ [cytosol] + L-leucine [cytosol]. L-leucine reversible transport via proton symport, encoded by BU060_RS06485 or BU060_RS01025 or BU060_RS12705.
- H+ [extracellular space] + L-lactate [extracellular space] <-> H+ [cytosol] + L-lactate [cytosol]. L-Lactate Reversible Transport via Proton Symport, encoded by BU060_RS10030.
- L-malate [extracellular space] + Sodium [extracellular space] <-> L-malate [cytosol] + Sodium [cytosol]. na1[c]/malate symporter, encoded by BU060_RS04395.
- H+ [extracellular space] + L-malate [extracellular space] <-> H+ [cytosol] + L-malate [cytosol]. L-malate reversible transport via proton symport, encoded by BU060_RS04395.
- ATP [cytosol] + H2O [cytosol] + Maltose [extracellular space] -> ADP [cytosol] + H+ [cytosol] + Maltose [cytosol] + phosphate [cytosol]. maltose transport via ABC system (EC 3.6.3.19), encoded by BU060_RS00300.
- Maltose [extracellular space] + Phosphoenolpyruvate [cytosol] -> Maltose 6-phosphate [cytosol] + Pyruvate [cytosol]. maltose transport via PEP:Pyr PTS, encoded by unknown gene and (BU060_RS08290 or BU060_RS09875) and (BU060_RS08290 or BU060_RS09875) and BU060_RS03875.
- D-Mannose [extracellular space] + Phosphoenolpyruvate [cytosol] -> D-Mannose 6-phosphate [cytosol] + Pyruvate [cytosol]. D-mannose transport via PEP:Pyr PTS, encoded by unknown genes and BU060_RS03875 and unknown genes.
- H+ [extracellular space] + Melibiose [extracellular space] <-> H+ [cytosol] + Melibiose [cytosol]. Melibiose transport in via symport, reversible, encoded by BU060_RS09060 or BU060_RS04400.
- ATP [cytosol] + H2O [cytosol] + L-methionyl-L-alanine [extracellular space] -> ADP [cytosol] + H+ [cytosol] + L-methionyl-L-alanine [cytosol] + phosphate [cytosol]. L-methionyl-L-alanine transport via ABC system, encoded by (BU060_RS05990 or BU060_RS06865) or BU060_RS06875 or BU060_RS06870 or (BU060_RS07390 or BU060_RS06860).
- ATP [cytosol] + H2O [cytosol] + D-Methionine [extracellular space] -> ADP [cytosol] + H+ [cytosol] + D-Methionine [cytosol] + phosphate [cytosol]. D-methionine transport via ABC system, encoded by (BU060_RS06695 or BU060_RS05980 or BU060_RS06075) and (BU060_RS06700 or BU060_RS05975) and unknown gene.
- ATP [cytosol] + H2O [cytosol] + L-Methionine Sulfoxide [extracellular space] -> ADP [cytosol] + H+ [cytosol] + L-Methionine Sulfoxide [cytosol] + phosphate [cytosol]. L-methionine S-oxide transport via ABC system, encoded by (BU060_RS06700 or BU060_RS05975) and unknown gene and (BU060_RS06695 or BU060_RS05980 or BU060_RS06075).
- ATP [cytosol] + H2O [cytosol] + L-methionine-R-sulfoxide [extracellular space] -> ADP [cytosol] + H+ [cytosol] + L-methionine-R-sulfoxide [cytosol] + phosphate [cytosol]. L-methionine R-oxide transport via ABC system, encoded by (BU060_RS06695 or BU060_RS05980 or BU060_RS06075) and (BU060_RS06700 or BU060_RS05975) and unknown gene.
- ATP [cytosol] + H2O [cytosol] + L-methionine [extracellular space] -> ADP [cytosol] + H+ [cytosol] + L-methionine [cytosol] + phosphate [cytosol]. L-methionine transport via ABC system, encoded by unknown gene and (BU060_RS06700 or BU060_RS05975) and (BU060_RS06695 or BU060_RS06075 or BU060_RS05980).
- D-Mannitol [extracellular space] + Phosphoenolpyruvate [cytosol] -> D-Mannitol 1-phosphate [cytosol] + Pyruvate [cytosol]. mannitol transport via PEP:Pyr PTS, encoded by BU060_RS03875 and BU060_RS07460 and unknown gene and BU060_RS07470 and BU060_RS07470.
- ATP [cytosol] + H2O [cytosol] + Mn2+ [extracellular space] -> ADP [cytosol] + H+ [cytosol] + Mn2+ [cytosol] + phosphate [cytosol]. manganese transport via ABC system (EC 3.6.3.35), encoded by BU060_RS05660 and BU060_RS05650 and BU060_RS05655 and unknown gene.
- H+ [extracellular space] + Mn2+ [extracellular space] -> H+ [cytosol] + Mn2+ [cytosol]. manganese transport in via proton symport, encoded by BU060_RS03570 or BU060_RS01390 or BU060_RS10610.
- H+ [extracellular space] + Sodium [cytosol] -> H+ [cytosol] + Sodium [extracellular space]. sodium transport out via proton antiport, encoded by BU060_RS04415 or (BU060_RS05665 or BU060_RS02730 or BU060_RS06785) or ((BU060_RS04890 or BU060_RS04085) and (BU060_RS02730 or BU060_RS06785 or BU060_RS05665)).
- Ammonium [extracellular space] <-> Ammonium [cytosol]. Transport of Ammonium ion (EC 3.2.1.18), no gene assigned.
- H+ [extracellular space] + Nitrite [extracellular space] <-> H+ [cytosol] + Nitrite [cytosol]. nitrite transport in via proton symport, reversible, encoded by BU060_RS07570 or BU060_RS09800.
- O2 [extracellular space] -> O2 [cytosol]. O2 transport in via diffusion, no gene assigned.
- oxalate(2-) [cytosol] -> oxalate(2-) [extracellular space]. Oxalate secretion by diffusion, no gene assigned.
- ATP [cytosol] + H2O [cytosol] + Lead [cytosol] -> ADP [cytosol] + H+ [cytosol] + Lead [extracellular space] + phosphate [cytosol]. Lead (Pb+2) ABC transporter, encoded by BU060_RS08445.
- H+ [extracellular space] + L-phenylalanine [extracellular space] <-> H+ [cytosol] + L-phenylalanine [cytosol]. L-phenylalanine reversible transport via proton symport, no gene assigned.
- ATP [cytosol] + H2O [cytosol] + phosphate [extracellular space] -> ADP [cytosol] + H+ [cytosol] + 2 phosphate [cytosol]. phosphate transport via ABC system (EC 3.6.3.27), encoded by BU060_RS12155 and BU060_RS12145 and BU060_RS12150 and BU060_RS12140.
- H+ [extracellular space] + phosphate [extracellular space] -> H+ [cytosol] + phosphate [cytosol]. PIt6b irreversible, encoded by BU060_RS08735.
- 3 Sodium [extracellular space] + phosphate [extracellular space] -> 3 Sodium [cytosol] + phosphate [cytosol]. PIt7ir, encoded by BU060_RS09405.
- H+ [cytosol] + Diphosphate [cytosol] -> H+ [extracellular space] + Diphosphate [extracellular space]. Diphosphate export via proton symport, encoded by BU060_RS08735.
- L-proline [extracellular space] <-> L-proline [cytosol]. Transport of Proline via Pat4, encoded by BU060_RS10130 or BU060_RS08215 or BU060_RS09820.
- H+ [extracellular space] + L-proline [extracellular space] -> H+ [cytosol] + L-proline [cytosol]. L proline transport in via proton symport, encoded by BU060_RS09820 or BU060_RS08215 or BU060_RS10130.
- Sodium [extracellular space] + L-proline [extracellular space] -> Sodium [cytosol] + L-proline [cytosol]. Na+/Proline-L Symporter, encoded by BU060_RS01845 or BU060_RS04425.
- ATP [cytosol] + H2O [cytosol] + Putrescine [extracellular space] -> ADP [cytosol] + H+ [cytosol] + phosphate [cytosol] + Putrescine [cytosol]. Putrescine-ABC transport (EC 3.6.3.31), encoded by unknown gene and BU060_RS03550 and unknown gene and BU060_RS03560 and BU060_RS03555 and BU060_RS03795 and unknown gene.
- H+ [extracellular space] + Riboflavin [extracellular space] <-> H+ [cytosol] + Riboflavin [cytosol]. riboflavin transport in via proton symport reversible, encoded by BU060_RS05310.
- Phosphoenolpyruvate [cytosol] + Salicin [extracellular space] -> Pyruvate [cytosol] + Salicin 6-phosphate [cytosol]. salicin transport via PEP:Pyr PTS, encoded by BU060_RS07585 and BU060_RS07585 and unknown gene and BU060_RS03875 and BU060_RS07585.
- Phosphoenolpyruvate [cytosol] + D-glucitol [extracellular space] -> Pyruvate [cytosol] + D-Sorbitol 6-phosphate [cytosol]. D sorbitol transport via PEPPyr PTS, encoded by BU060_RS03875 and unknown gene and BU060_RS09640 and BU060_RS09635 and BU060_RS09630.
- H+ [extracellular space] + L-serine [extracellular space] <-> H+ [cytosol] + L-serine [cytosol]. L-serine reversible transport via proton symport, encoded by BU060_RS02035 or BU060_RS04685 or BU060_RS07280.
- ATP [cytosol] + H2O [cytosol] + Siroheme [extracellular space] -> ADP [cytosol] + H+ [cytosol] + phosphate [cytosol] + Siroheme [cytosol]. Siroheme transport via ABC system, no gene assigned.
- H+ [extracellular space] + sulfate [extracellular space] <-> H+ [cytosol] + sulfate [cytosol]. sulfate transport in via proton symport, encoded by BU060_RS08450 or BU060_RS09735 or BU060_RS07720.
- ATP [cytosol] + H2O [cytosol] + Spermidine [extracellular space] -> ADP [cytosol] + H+ [cytosol] + phosphate [cytosol] + Spermidine [cytosol]. spermidine transport via ABC system (EC 3.6.3.31), encoded by unknown gene and BU060_RS03550 and unknown gene and BU060_RS03560 and BU060_RS03795 and BU060_RS03555 and unknown gene.
- H+ [extracellular space] + Succinate [extracellular space] <-> H+ [cytosol] + Succinate [cytosol]. succinate transport via proton symport, no gene assigned.
- Phosphoenolpyruvate [cytosol] + Sucrose [extracellular space] -> Pyruvate [cytosol] + Sucrose 6-phosphate [cytosol]. sucrose transport via PEP:Pyr PTS (EC 2.7.1.69), encoded by BU060_RS09425 and BU060_RS09425 and BU060_RS03875 and unknown gene.
- H+ [extracellular space] + Thymidine [extracellular space] <-> H+ [cytosol] + Thymidine [cytosol]. Thymidine Transport in via Proton Symport Reversible, encoded by BU060_RS01655.
- ATP [cytosol] + H2O [cytosol] + Thiamin [extracellular space] -> ADP [cytosol] + H+ [cytosol] + phosphate [cytosol] + Thiamin [cytosol]. thiamine transport via ABC system, encoded by BU060_RS03910 and unknown gene and BU060_RS03905.
- Phosphoenolpyruvate [cytosol] + Trehalose [extracellular space] -> Pyruvate [cytosol] + alpha,alpha-Trehalose 6-phosphate [cytosol]. trehalose transport via PEP:Pyr PTS (EC 2.7.1.69), encoded by BU060_RS06550 and BU060_RS06550 and BU060_RS03875 and unknown gene.
- H+ [extracellular space] + L-tyrosine [extracellular space] <-> H+ [cytosol] + L-tyrosine [cytosol]. L-tyrosine reversible transport via proton symport, no gene assigned.
- H+ [extracellular space] + uracil [extracellular space] -> H+ [cytosol] + uracil [cytosol]. uracil transport in via proton symport, encoded by BU060_RS10995.
- H+ [extracellular space] + Uridine [extracellular space] <-> H+ [cytosol] + Uridine [cytosol]. Uridine Transport in via Proton Symport Reversible, encoded by BU060_RS01655.
- H+ [extracellular space] + L-valine [extracellular space] <-> H+ [cytosol] + L-valine [cytosol]. L-valine reversible transport via proton symport, encoded by BU060_RS06485 or BU060_RS01025 or BU060_RS12705.
- H+ [extracellular space] + Xanthine [extracellular space] -> H+ [cytosol] + Xanthine [cytosol]. xanthine transport in via proton symport, encoded by BU060_RS02685.
- aldehydo-D-xylose [extracellular space] <-> aldehydo-D-xylose [cytosol]. D-Xylose Reversible Transport, encoded by BU060_RS07780 or (BU060_RS05855 and unknown gene).
- ATP [cytosol] + H2O [cytosol] + Zinc [extracellular space] -> ADP [cytosol] + H+ [cytosol] + phosphate [cytosol] + Zinc [cytosol]. zinc transport via ABC system (EC 3.6.3.5), encoded by BU060_RS10930 and BU060_RS04360 and BU060_RS10925.
- L-glutamate [extracellular space] + Sodium [extracellular space] -> L-glutamate [cytosol] + Sodium [cytosol]. Major Facilitator (Mfs) Tcdb:2.A.18.6.3, encoded by BU060_RS11425 or BU060_RS11680.
- Chloride [extracellular space] <-> Chloride [cytosol]. Major Facilitator(MFS) TCDB:2.A.1.14.6, no gene assigned.
- ATP [cytosol] + Cu2+ [extracellular space] + H2O [cytosol] -> ADP [cytosol] + Cu2+ [cytosol] + H+ [cytosol] + phosphate [cytosol]. Copper transport via ABC system (EC 3.6.3.4), encoded by BU060_RS08445.
- ATP [cytosol] + Cu2+ [cytosol] + H2O [cytosol] -> ADP [cytosol] + Cu2+ [extracellular space] + H+ [cytosol] + phosphate [cytosol]. Copper export via ATPase (EC 3.6.3, 3.6.3.4), encoded by BU060_RS08445.
- potassium [extracellular space] <-> potassium [cytosol]. potassium transport via uniport reversible (facilitated diffusion), no gene assigned.
- H+ [extracellular space] + potassium [cytosol] -> H+ [cytosol] + potassium [extracellular space]. potassium proton antiporter irreversible, encoded by BU060_RS03855.
- potassium [cytosol] + Ammonium [extracellular space] -> potassium [extracellular space] + Ammonium [cytosol]. ammonium transport out via K+ antiport, encoded by BU060_RS06515.
- H+ [extracellular space] + L-lysine [extracellular space] <-> H+ [cytosol] + L-lysine [cytosol]. L-lysine reversible transport via proton symport, encoded by BU060_RS04750.
- H+ [extracellular space] + L-lysine [cytosol] -> H+ [cytosol] + L-lysine [extracellular space]. L-lysine transport out via proton antiport (cytoplasm to extracellular), encoded by BU060_RS08645.
- ATP [cytosol] + H2O [cytosol] + magnesium [extracellular space] -> ADP [cytosol] + H+ [cytosol] + magnesium [cytosol] + phosphate [cytosol]. magnesium transport via ABC system (EC 3.6.3.2), no gene assigned.
- magnesium [cytosol] <-> magnesium [extracellular space]. magnesium transport in/out via permease (no H+), encoded by BU060_RS09420 or BU060_RS11690.
- ATP [cytosol] + H2O [cytosol] + D-ribose [cytosol] -> ADP [cytosol] + H+ [cytosol] + phosphate [cytosol] + D-ribose [extracellular space]. D-ribose transport out via ABC system, encoded by BU060_RS08970 and BU060_RS08955 and BU060_RS08965 and BU060_RS08960.
- ATP [cytosol] + H2O [cytosol] + D-ribose [extracellular space] -> ADP [cytosol] + H+ [cytosol] + phosphate [cytosol] + D-ribose [cytosol]. D-ribose transport via ABC system (EC 3.6.3.17), encoded by BU060_RS08960 and BU060_RS08965 and BU060_RS08970 and BU060_RS08955.